CTP biosynthesis via de novo pathway in Terrisporobacter othiniensis

Class: Pyrimidine metabolism. Proteins placed by automatic annotation (unreviewed entries).

Sub-pathway: UDP from UMP (UMPK route)
Step 1 of 1: UMP kinase (EC 2.7.4.22). Genes: pyrH (QX51_17200, A0A0B3VGG5)
  UMP + ATP = UDP + ADP [RHEA:24400]

Sub-pathway: CTP from UDP
Step 2 of 2: CTP synthase (glutamine hydrolyzing) (EC 6.3.4.2). Genes: pyrG (QX51_03065, A0A0B3W041)
  UTP + L-glutamine + ATP + H2O = CTP + L-glutamate + ADP + phosphate + 2 H(+) [RHEA:26426]
  UTP + NH4(+) + ATP = CTP + ADP + phosphate + 2 H(+) [RHEA:16597]
  L-glutamine + H2O = L-glutamate + NH4(+) [RHEA:15889]
